# Photosynthesis > photophosphorylation > Cytb6/f to PS-I electron carriers > cytochrome hemoprotein (Cytc6a)

Organism: Triticum aestivum
Source: MapMan bin assignment (PLAZA 5.0)

Genes assigned to this bin (3):
- LOC123049126 (cytochrome c6, chloroplastic)
- LOC123188218 (cytochrome c6, chloroplastic)
- LOC123044516 (cytochrome c6, chloroplastic)

Identifier: 1.1.3.2
Parent bin: Photosynthesis > photophosphorylation > Cytb6/f to PS-I electron carriers
